Base excision repair - Anopheles darlingi (American malaria mosquito)
KEGG pathway adar03410
Organism: Anopheles darlingi (American malaria mosquito) (Eukaryotes > Animals > Insects > Diptera)
Projected from a reference pathway through KEGG orthologs, so not all of it need apply to this organism.
Only part of this genome's gene assignments is listed here.
Class: Genetic Information Processing > Replication and repair

Base excision repair (BER) is the predominant DNA damage repair pathway for the processing of small base lesions, derived from oxidation and alkylation damages. BER is normally defined as DNA repair initiated by lesion-specific DNA glycosylases and completed by either of the two sub-pathways: short-patch BER where only one nucleotide is replaced and long-patch BER where 2-13 nucleotides are replaced. Each sub-pathway of BER relies on the formation of protein complexes that assemble at the site of the DNA lesion and facilitate repair in a coordinated fashion. This process of complex formation appears to provide an increase in specificity and efficiency to the BER pathway, thereby facilitating the maintenance of genome integrity by preventing the accumulation of highly toxic repair intermediates.

Genes:
DNApol-epsilon255 (125948510): DNA polymerase epsilon subunit 1 [K02324; EC 2.7.7.7]
DNApol-epsilon58 (125948567): DNA polymerase epsilon subunit 2 [K02325; EC 2.7.7.7]
Chrac-14 (125955219): DNA polymerase epsilon subunit 3 [K02326; EC 2.7.7.7]
PolD1 (125955897): DNA polymerase delta subunit 1 [K02327; EC 2.7.7.7]
PolD2 (125952565): DNA polymerase delta subunit 2 [K02328]
tam (125952933): DNA polymerase gamma 1 [K02332; EC 2.7.7.7]
DNApol-gamma35 (125953015): DNA polymerase gamma 2 [K02333]
PolE4 (125953266): DNA polymerase epsilon subunit 4 [K03506; EC 2.7.7.7]
Ogg1 (125950888): N-glycosylase/DNA lyase [K03660; EC 3.2.2.-, 4.2.99.18]
Fen1 (125953345): flap endonuclease-1 [K04799; EC 3.1.-.-]
PCNA (125949197): proliferating cell nuclear antigen [K04802]
Parg (125950174): poly(ADP-ribose) glycohydrolase [K07759; EC 3.2.1.143]
PNKP (125956298): bifunctional polynucleotide phosphatase/kinase [K08073; EC 3.1.3.32, 2.7.1.78]
DNAlig1 (125952134): DNA ligase 1 [K10747; EC 6.5.1.1, 6.5.1.6, 6.5.1.7]
Gnf1 (125959941): replication factor C subunit 1 [K10754]
Rrp1 (125960198): AP endonuclease 1 [K10771; EC 3.1.11.2]
Nthl1 (125949152): endonuclease III [K10773; EC 3.2.2.-, 4.2.99.18]
Smug (125951192): single-strand selective monofunctional uracil DNA glycosylase [K10800; EC 3.2.2.-]
Dsp1 (125956279): high mobility group protein B1 [K10802]
XRCC1 (125949722): DNA-repair protein XRCC1 [K10803]
gkt (125958299): tyrosyl-DNA phosphodiesterase 1 [K10862; EC 3.1.4.-]
Aptx (125959290): aprataxin [K10863; EC 3.6.1.70, 3.6.1.71, 3.6.1.72]
125959666: poly(ADP-ribose) glycohydrolase ARH3 [K11687; EC 3.2.1.143]
Parp1 (125959429): poly [ADP-ribose] polymerase 1 [K24070; EC 2.4.2.30]
